A KEGG organism pathway
Organism: Fermentimonas caenicola (Prokaryotes > Bacteria > Bacteroidota > Fermentimonas)
Projected from a reference pathway through KEGG orthologs, so not all of it need apply to this organism.
Only part of this genome's gene assignments is listed here.

## Genes
- secA (ING2E5B_1018): Protein translocase subunit SecA [K03070; EC 7.4.2.8]
- ING2E5B_2441: putative membrane protein [K03075]
- ING2E5B_0702: preprotein translocase, SecY subunit [K03076]
- ffh (ING2E5B_1627): Signal recognition particle protein [K03106; EC 3.6.5.4]
- ftsY (ING2E5B_0368): Signal recognition particle receptor FtsY [K03110]
- ING2E5B_2014: hypothetical protein [K03210]
- ING2E5B_1270: hypothetical protein [K03217]
- ING2E5B_0849: hypothetical protein [K12257]
- ING2E5B_0456: outer membrane efflux protein [K12340]
- ING2E5B_0736: outer membrane efflux protein [K12340]
- ING2E5B_0792: outer membrane efflux protein [K12340]
- ING2E5B_1615: hypothetical protein [K12340]
- ING2E5B_1857: hypothetical protein [K12340]

This pathway is Bacterial secretion system - Fermentimonas caenicola.
KEGG pathway pbt03070
Class: Environmental Information Processing > Membrane transport

Gram-negative bacteria secrete a wide range of proteins whose functions include biogenesis of organelles, such as pilli and flagella, nutrient acquisition, virulence, and efflux of drugs and other toxins. Six distinct secretion systems have been shown to mediate protein export through the inner and outer membranes of Gram-negative bacteria. These pathways are highly conserved throughout the Gram-negative bacterial species. In Gram-positive bacteria, secreted proteins are commonly translocated across the single membrane by the Sec pathway or the two-arginine (Tat) pathway.
